L-cysteine biosynthesis in Cottoperca gobio

Class: Amino-acid biosynthesis. Proteins placed by automatic annotation (unreviewed entries).

Sub-pathway: L-cysteine from L-homocysteine and L-serine
Step 1 of 2: cystathionine beta-synthase (EC 4.2.1.22). Genes: cbsa (A0A6J2QZD6)
  L-homocysteine + L-serine = L,L-cystathionine + H2O [RHEA:10112]
Step 2 of 2: cystathionine gamma-lyase (EC 4.4.1.1); homocysteine desulfhydrase (EC 4.4.1.2). Genes: cth (A0A6J2PFM5)
  L,L-cystathionine + H2O = 2-oxobutanoate + L-cysteine + NH4(+) [RHEA:14005]
  L-cysteine + H2O = hydrogen sulfide + pyruvate + NH4(+) + H(+) [RHEA:24931]
  L-homocysteine + H2O = 2-oxobutanoate + hydrogen sulfide + NH4(+) + H(+) [RHEA:14501]
  L-homoserine = 2-oxobutanoate + NH4(+) [RHEA:24923]
  L-selenocystathionine + H2O = L-selenocysteine + 2-oxobutanoate + NH4(+) [RHEA:31151]
